D-alanine biosynthesis in Pseudomonas oryzae

Class: Amino-acid biosynthesis. Proteins placed by automatic annotation (unreviewed entries).

Sub-pathway: D-alanine from L-alanine
Step 1 of 1: alanine racemase (EC 5.1.1.1). Genes: SAMN05216221_2221 (A0A1H1TPE0), SAMN05216221_3371 (A0A1H1XBC8), SAMN05216221_4158 (A0A1H1Z9Z6)
  L-alanine = D-alanine [RHEA:20249]
